NAD(+) biosynthesis in Gracilinema caldarium DSM 7334

Class: Cofactor biosynthesis. Proteins placed by automatic annotation (unreviewed entries).

Sub-pathway: nicotinate D-ribonucleotide from nicotinate
Step 1 of 1: nicotinate phosphoribosyltransferase (EC 6.3.4.21). Genes: Spica_1893 (F8F407)
  5-phospho-alpha-D-ribose 1-diphosphate + nicotinate + ATP + H2O = nicotinate beta-D-ribonucleotide + ADP + phosphate + diphosphate [RHEA:36163]

Sub-pathway: deamido-NAD(+) from nicotinate D-ribonucleotide
Step 1 of 1: nicotinate-nucleotide adenylyltransferase (EC 2.7.7.18); bis(5'-nucleosyl)-tetraphosphatase (symmetrical) (EC 3.6.1.41). Genes: nadD (Spica_0786, F8F076)
  nicotinate beta-D-ribonucleotide + ATP + H(+) = deamido-NAD(+) + diphosphate [RHEA:22860]
  P(1),P(4)-bis(5'-adenosyl) tetraphosphate + H2O = 2 ADP + 2 H(+) [RHEA:24252]

Sub-pathway: NAD(+) from deamido-NAD(+) (L-Gln route)
Step 1 of 1: NAD(+) synthase (glutamine-hydrolyzing) (EC 6.3.5.1). Genes: nadE (Spica_2401, F8F464)
  deamido-NAD(+) + L-glutamine + ATP + H2O = L-glutamate + AMP + diphosphate + NAD(+) + H(+) [RHEA:24384]
